CTP biosynthesis via de novo pathway in Desemzia incerta

Class: Pyrimidine metabolism. Proteins placed by automatic annotation (unreviewed entries).

Sub-pathway: UDP from UMP (UMPK route)
Step 1 of 1: UMP kinase (EC 2.7.4.22). Genes: pyrH (SAMN04488506_0873, A0A1I5WH86)
  UMP + ATP = UDP + ADP [RHEA:24400]

Sub-pathway: CTP from UDP
Step 2 of 2: CTP synthase (glutamine hydrolyzing) (EC 6.3.4.2). Genes: pyrG (SAMN04488506_1253, A0A1I5X7M9)
  UTP + L-glutamine + ATP + H2O = CTP + L-glutamate + ADP + phosphate + 2 H(+) [RHEA:26426]
  L-glutamine + H2O = L-glutamate + NH4(+) [RHEA:15889]
  UTP + NH4(+) + ATP = CTP + ADP + phosphate + 2 H(+) [RHEA:16597]
